A KEGG organism pathway
Organism: Pediococcus pentosaceus ATCC 25745 (Prokaryotes > Bacteria > Bacilli > Pediococcus)
The steps and any description are KEGG's general ones. This genome's genes are matched to them by orthology.

## Reactions
  2-Hydroxymuconate <=> gamma-Oxalocrotonate (R03966, EC 5.3.2.6). Catalysed by 4-oxalocrotonate tautomerase: PEPE_0914.
  2-Carboxy-2,5-dihydro-5-oxofuran-2-acetate <=> 2-Oxo-2,3-dihydrofuran-5-acetate. 2-Carboxy-2,5-dihydro-5-oxofuran-2-acetate <=> 2-Oxo-2,3-dihydrofuran-5-acetate + CO2 (R03470, EC 4.1.1.44). Catalysed by 4-carboxymuconolactone decarboxylase: PEPE_1682.

The pathway described above: Benzoate degradation - Pediococcus pentosaceus ATCC 25745
KEGG pathway ppe00362
Class: Metabolism > Xenobiotics biodegradation and metabolism
